MapMan bin: Amino acid metabolism > aspartate group amino acid biosynthesis > aspartate-derived amino acids > bifunctional homoserine dehydrogenase and aspartate kinase
Species: Glycine max
Database: MapMan bin assignment (MapMan store resource 533)
Identifier: 4.2.2.4
Parent bin: Amino acid metabolism > aspartate group amino acid biosynthesis > aspartate-derived amino acids

Genes assigned to this bin (4):
AK-HSDH glyma.18g002900 LOC100812202 glyma.07g116600
